Pathway: Carbon fixation pathways in prokaryotes - Thermococcus gorgonarius
KEGG pathway tgg00720
Organism: Thermococcus gorgonarius (Prokaryotes > Archaea > Methanobacteriota > Thermococcus)
Derived from the reference map by orthology, which does not show that the pathway is active here.
Class: Metabolism > Energy metabolism

Carbon fixation is an important pathway for autotrophs living in various environments. Plants and cyanobacteria fix CO2 as organic compounds using solar energy mainly by the reductive pentose phosphate cycle (also called Calvin cycle, Calvin-Benson cycle, or Calvin-Benson-Bassham cycle). There are, at least, five additional carbon fixation pathways known to exist in autotrophic bacteria and archaea, which differ in reducing compounds, energy source, and oxygen sensitivity of enzymes. (i) The reductive citric acid cycle (Arnon-Buchanan cycle) is found in microaerophiles and anaerobes, such as green sulfur bacteria. In one complete turn of this cycle, four molecules of CO2 are fixed by the enzymes that are sensitive to oxygen, resulting in the production of one molecule of oxaloacetate, which is itself an intermediate of the cycle. (ii) The reductive acetyl-CoA pathway (Wood-Ljungdahl pathway) is found in strictly anaerobic bacteria and archaea (Proteobacteria, Planctomycetes, Spirochaetes, and Euryarchaeota), some of which are methane-forming. A bifunctional enzyme, carbon monoxide dehydrogenase/acetyl-CoA synthase, catalyzes the reactions from CO2 to CO and from CO2 to a methyl group, and then to generate acetyl-CoA. (iii) The 3-hydroxypropionate bicycle is found in some green non-sulphur bacteria of the family Chloroflexaceae. In one complete turn of this bicycle, three molecules of bicarbonate are converted into one molecule of pyruvate. In addition, this bicycle provides the secondary benefit of useful intermediates for biosynthesis: acetyl-CoA, glyoxylate, and succinyl-CoA. (iv) The hydroxypropionate-hydroxybutyrate cycle is found in aerobic Crenarchaeota, Acidianus, Metallosphaera, and Sulfolobales. Some of the intermediates and the carboxylation reactions are the same as in the 3-hydroxypropionate bicycle. One complete turn of this cycle generates two molecules of acetyl-CoA, one of which is reutilized in the the cycle and the other is removed for cell material biosynthesis. (v) The dicarboxylate-hydroxybutyrate cycle was named after its intermediates: succinate (a kind of dicarboxylate) and hydroxybutyrate. This cycle has been found only in Ignicoccus hospitals, a strictly anaerobic hyperthermophilic archaea. Recent genome study suggests that this cycle may exist in Desulfurococcales (to which Ignicoccus belongs) and Thermoproteales (a taxon close to the origin of archaea). The first half of the cycle, from acetyl-CoA to succinate-CoA, corresponds to the reductive citric acid cycle and the latter half of the cycle, from succinate-CoA to two molecules of acetyl-CoA, corresponds to the hydroxypropionate-hydroxybutyrate cycle.

[Reactions]
- (S)-Methylmalonyl-CoA => (R)-Methylmalonyl-CoA. (R)-Methylmalonyl-CoA <=> (S)-Methylmalonyl-CoA (R02765, EC 5.1.99.1). Catalysed by methylmalonyl-CoA/ethylmalonyl-CoA epimerase: A3K92_00935.
- (R)-Methylmalonyl-CoA <=> Succinyl-CoA (R00833, EC 5.4.99.2). Catalysed by methylmalonyl-CoA mutase, N-terminal domain: A3K92_01525; methylmalonyl-CoA mutase, C-terminal domain: A3K92_00945.
- Acetoacetyl-CoA => Acetyl-CoA. 2 Acetyl-CoA <=> CoA + Acetoacetyl-CoA (R00238, EC 2.3.1.9). Catalysed by acetyl-CoA C-acetyltransferase: A3K92_07115.
- Acetyl-CoA => Pyruvate. 2 Reduced ferredoxin + Acetyl-CoA + CO2 + 2 H+ <=> 2 Oxidized ferredoxin + Pyruvate + CoA (R01196, EC 1.2.7.1, 1.2.7.11). Catalysed by pyruvate ferredoxin oxidoreductase alpha subunit: porA (A3K92_07980); pyruvate ferredoxin oxidoreductase beta subunit: A3K92_07985; pyruvate ferredoxin oxidoreductase delta subunit: porD (A3K92_07975); 2-oxoglutarate/2-oxoacid ferredoxin oxidoreductase subunit alpha: A3K92_02990, A3K92_03005; 2-oxoglutarate/2-oxoacid ferredoxin oxidoreductase subunit beta: A3K92_02995, A3K92_03010; 2-oxoisovalerate/pyruvate ferredoxin oxidoreductase gamma subunit: A3K92_07955.
- Pyruvate => Phosphoenolpyruvate. ATP + Pyruvate + H2O <=> AMP + Phosphoenolpyruvate + Orthophosphate (R00199, EC 2.7.9.2). Catalysed by pyruvate, water dikinase: A3K92_02845.
- Pyruvate => Oxaloacetate. ATP + Pyruvate + HCO3- <=> ADP + Orthophosphate + Oxaloacetate (R00344, EC 6.4.1.1). Catalysed by pyruvate carboxylase subunit B: A3K92_06780.
- Succinyl-CoA => 2-Oxoglutarate. 2 Reduced ferredoxin + Succinyl-CoA + CO2 + 2 H+ <=> 2 Oxidized ferredoxin + 2-Oxoglutarate + CoA (R01197, EC 1.2.7.11, 1.2.7.3). Catalysed by 2-oxoglutarate/2-oxoacid ferredoxin oxidoreductase subunit alpha: A3K92_02990, A3K92_03005; 2-oxoglutarate/2-oxoacid ferredoxin oxidoreductase subunit beta: A3K92_02995, A3K92_03010; 2-oxoglutarate ferredoxin oxidoreductase subunit delta: A3K92_02985; 2-oxoglutarate ferredoxin oxidoreductase subunit gamma: A3K92_03000, A3K92_03015.
- CO2 => CO. CO + H2O + 2 Oxidized ferredoxin <=> CO2 + 2 Reduced ferredoxin + 2 H+ (R07157, EC 1.2.7.4). Catalysed by anaerobic carbon-monoxide dehydrogenase iron sulfur subunit: A3K92_05260.
- Acetate => Acetyl-CoA. ATP + Acetate + CoA <=> AMP + Diphosphate + Acetyl-CoA (R00235, EC 6.2.1.1). Catalysed by acetyl-CoA synthetase: A3K92_07995.

[Compounds on the reference map, across all species]
CO2; Pyruvate; Acetyl-CoA; 2-Oxoglutarate; Acetate; Oxaloacetate; Succinate; Glyoxylate; Formate; Phosphoenolpyruvate; Malonyl-CoA; Succinyl-CoA; Propanoyl-CoA; Tetrahydrofolate; Fumarate; 5,10-Methylenetetrahydrofolate; (S)-Malate; Citrate; 3-Oxopropanoate; Acetyl phosphate; Succinate semialdehyde; 10-Formyltetrahydrofolate; CO; HCO3-; Isocitrate; Acetoacetyl-CoA; cis-Aconitate; 5-Methyltetrahydrofolate; 5,10-Methenyltetrahydrofolate; (3S)-Citryl-CoA; (S)-Methylmalonyl-CoA; Crotonoyl-CoA; Propenoyl-CoA; 4-Hydroxybutanoic acid; (3S)-Citramalyl-CoA; 3-Hydroxypropanoate; (S)-3-Hydroxybutanoyl-CoA; (R)-Methylmalonyl-CoA; L-Malyl-CoA; 3-Hydroxypropionyl-CoA; L-erythro-3-Methylmalyl-CoA; 2-Methylfumaryl-CoA; 4-Hydroxybutyryl-CoA; 3-Methylfumaryl-CoA

[Related pathways]
- Carbon fixation by Calvin cycle
